5-phospho-alpha-D-ribose 1-diphosphate biosynthesis in Rubrivivax rivuli

Class: Metabolic intermediate biosynthesis. Proteins placed by automatic annotation (unreviewed entries).

Sub-pathway: 5-phospho-alpha-D-ribose 1-diphosphate from D-ribose 5-phosphate (route I)
Step 1 of 1: ribose-phosphate diphosphokinase (EC 2.7.6.1). Genes: prs (EOE66_06135, A0A437RKX9)
  D-ribose 5-phosphate + ATP = 5-phospho-alpha-D-ribose 1-diphosphate + AMP + H(+) [RHEA:15609]
